Pathway: Pentose and glucuronate interconversions - Aminithiophilus ramosus
KEGG pathway aram00040
Organism: Aminithiophilus ramosus (Prokaryotes > Bacteria > Synergistota > Aminithiophilus)
Genes are placed on KEGG's reference pathway by orthology. The organism may not use every step.
Class: Metabolism > Carbohydrate metabolism

Reactions:
* UDP-glucose <=> UDP-glucuronate. UDP-glucose + H2O + 2 NAD+ <=> UDP-glucuronate + 2 NADH + 2 H+ (R00286, EC 1.1.1.22). Catalysed by UDPglucose 6-dehydrogenase: KAR29_10465.
* D-Xylulose <=> D-Xylulose 5-phosphate. ATP + D-Xylulose <=> ADP + D-Xylulose 5-phosphate (R01639, EC 2.7.1.17). Catalysed by xylulokinase: KAR29_08380.
* D-Glucose 1-phosphate => UDP-glucose. UTP + D-Glucose 1-phosphate <=> Diphosphate + UDP-glucose (R00289, EC 2.7.7.9). Catalysed by UTP--glucose-1-phosphate uridylyltransferase: galU (KAR29_07760).
* D-Ribulose 5-phosphate <=> D-Xylulose 5-phosphate (R01529, EC 5.1.3.1). Catalysed by ribulose-phosphate 3-epimerase: rpe (KAR29_06160).
* D-Ribulose 1-phosphate <=> Glycerone phosphate + Glycolaldehyde (R12696, EC 4.1.2.17). Catalysed by L-fuculose-phosphate aldolase: KAR29_01605.
